# Arpc3
Organism: Mus musculus (translated from human by orthology)
Identifier: Q9JM76
Protein name: Actin-related protein 2/3 complex subunit 3

Regulation collected from pathway and interaction resources:
- Was (Actin nucleation-promoting factor WAS) activates Arpc3 [BioGRID, HINT, Lit-BM-17, SPIKE, Wang; PMID 12769847, 9889097, 23148219, 17145710]
- Wasl (Actin nucleation-promoting factor WASL) activates Arpc3 [HuRI, IntAct, Wang; PMID 25416956, 32296183]
- Wasf2 (Actin-binding protein WASF2) activates Arpc3 [HPRD, Wang; PMID 11146629]
- Signalling regulators without a cited paper, each activates Arpc3: Abi1, Arf1, Arhgap10, Brk1, Cttn, Cyfip2, Nckap1, Wasf1, Wasf3 [Wang]
- Creb1 (Cyclic AMP-responsive element-binding protein 1) represses transcription of Arpc3 [TFactS; PMID 14973073]
- Binding partners, no direction known: Actr2 [HINT, Wang; PMID 26496610, 33961781, 35271311, 38267598]; Actr3 [HINT, HPRD, Wang; PMID 11721045, 11741539, 32548263, 32661131, 33961781, 35271311, 38267598]; Actr3b [HINT, IntAct, SPIKE; PMID 17353931, 33961781, 35271311, 17145710]; Arap1 [HPRD, SPIKE; PMID 16169070]; Arpc1a [HINT, Wang; PMID 26655834, 33961781, 35271311]; Arpc1b [HINT, IntAct, Wang; PMID 20404198, 26655834, 33961781, 35271311]; Arpc2 [BioGRID, HINT, Wang; PMID 38367669, 9230079, 23148219, 33961781, 35271311]; Arpc4 [HINT, HPRD, HuRI, IntAct, Lit-BM-17, Wang; PMID 11162547, 23148219, 33961781, 35271311, 32296183]; Arpc5 [HINT, Wang; PMID 23148219, 26655834, 33961781, 35271311]; Cdkn2b [HPRD, SPIKE; PMID 16169070]; Eftud2 [HPRD, SPIKE; PMID 16169070]; Hoxa3 [HuRI, IntAct; PMID 25416956, 32296183]; Lgals4 [HPRD, SPIKE; PMID 16169070]; Lta4h [HPRD, SPIKE; PMID 16169070]; Otud5 [HPRD, SPIKE; PMID 16169070]; Prmt1 [HPRD, SPIKE; PMID 16169070, 16713569]; Thnsl2 [HPRD, SPIKE; PMID 16169070]